Protein modification > lipidation > Cys-linked prenylation
Brassica rapa, MapMan bin assignment (PLAZA 5.0)

Identifier: 18.3.2
Parent bin: Protein modification > lipidation
Child terms with annotated genes: Protein modification > lipidation > Cys-linked prenylation > type-I protein prenyltransferase heterodimer (4); Protein modification > lipidation > Cys-linked prenylation > farnesyl-L-cysteine lyase (FLCY) (1)

Protein modification > lipidation > Cys-linked prenylation > type-I protein prenyltransferase heterodimer (4):
BraA01t02109Z, BraA04t16979Z, BraA04t17209Z, BraA05t19650Z

Protein modification > lipidation > Cys-linked prenylation > farnesyl-L-cysteine lyase (FLCY) (1):
BraA06t26002Z
